linoleate biosynthesis II (animals) in Minicystis rosea
Subsystem of Minicystis-rosea (paromita98/RECONSTRUCTION-OF-GENOME-SCALE-METABOLIC-MODEL), a genome-scale metabolic model of Minicystis rosea. It holds 33 reactions and 2 genes.

reaction | equation | compartment | EC | gene rule | PMID
rxn00873_c0: Butanoate:CoA ligase (AMP-forming) | ATP + CoA + Butyrate => H+ + AMP + PPi + Butyryl-CoA | cytosol | 6.2.1.3 | NZ_CP016211_1_3178765_3177107 or NZ_CP016211_1_8035428_8036978 | -
rxn00947_c0: Palmitate:CoA ligase (AMP-forming) | ATP + CoA + Palmitate => H+ + AMP + PPi + Palmitoyl-CoA | cytosol | 6.2.1.3 | NZ_CP016211_1_3178765_3177107 or NZ_CP016211_1_8035428_8036978 | -
rxn05247_c0: FACOAL140(ISO) | ATP + CoA + fa1 => AMP + PPi + fa1coa | cytosol | 6.2.1.3 | NZ_CP016211_1_3178765_3177107 or NZ_CP016211_1_8035428_8036978 | -
rxn05248_c0: FACOAL150(anteiso) | ATP + CoA + fa4 => AMP + PPi + fa4coa | cytosol | 6.2.1.3 | NZ_CP016211_1_3178765_3177107 or NZ_CP016211_1_8035428_8036978 | -
rxn05249_c0: FACOAL150(ISO) | ATP + CoA + fa3 => AMP + PPi + fa3coa | cytosol | 6.2.1.3 | NZ_CP016211_1_3178765_3177107 or NZ_CP016211_1_8035428_8036978 | -
rxn05250_c0: FACOAL160(ISO) | ATP + CoA + fa6 => AMP + PPi + fa6coa | cytosol | 6.2.1.3 | NZ_CP016211_1_3178765_3177107 or NZ_CP016211_1_8035428_8036978 | -
rxn05251_c0: FACOAL170(anteiso) | ATP + CoA + fa12 => AMP + PPi + fa12coa | cytosol | 6.2.1.3 | NZ_CP016211_1_3178765_3177107 or NZ_CP016211_1_8035428_8036978 | -
rxn05252_c0: FACOAL170(ISO) | ATP + CoA + fa11 => AMP + PPi + fa11coa | cytosol | 6.2.1.3 | NZ_CP016211_1_3178765_3177107 or NZ_CP016211_1_8035428_8036978 | -
rxn05736_c0: acyl-coenzyme A ligase | ATP + CoA + Myristic acid => H+ + AMP + PPi + Myristoyl-CoA | cytosol | 6.2.1.3 | NZ_CP016211_1_3178765_3177107 or NZ_CP016211_1_8035428_8036978 | -
rxn08448_c0: fatty-acid-CoA ligase (decanoate transport via vectoral Co-A coupling) | ATP [cytosol] + CoA [cytosol] + H+ [extracellular space] + Decanoate [extracellular space] => 2 H+ [cytosol] + AMP [cytosol] + PPi [cytosol] + Decanoyl-CoA [cytosol] | several | 6.2.1.3 | NZ_CP016211_1_3178765_3177107 or NZ_CP016211_1_8035428_8036978 | -
rxn08449_c0: fatty-acid-CoA ligase (dodecanoate transport via vectoral Co-A coupling) | ATP [cytosol] + CoA [cytosol] + H+ [extracellular space] + ddca [extracellular space] => 2 H+ [cytosol] + AMP [cytosol] + PPi [cytosol] + Lauroyl-CoA [cytosol] | several | 6.2.1.3 | NZ_CP016211_1_3178765_3177107 or NZ_CP016211_1_8035428_8036978 | -
rxn08450_c0: fatty-acid-CoA ligase (tetradecanoate transport via vectoral Co-A coupling) | ATP [cytosol] + CoA [cytosol] + H+ [extracellular space] + Myristic acid [extracellular space] => 2 H+ [cytosol] + AMP [cytosol] + PPi [cytosol] + Myristoyl-CoA [cytosol] | several | 6.2.1.3 | NZ_CP016211_1_3178765_3177107 or NZ_CP016211_1_8035428_8036978 | -
rxn08451_c0: fatty-acid-CoA ligase (tetradecenoate transport via vectoral Co-A coupling) | ATP [cytosol] + CoA [cytosol] + H+ [extracellular space] + tetradecenoate [extracellular space] => H+ [cytosol] + AMP [cytosol] + PPi [cytosol] + Tetradecenoyl-CoA [cytosol] | several | 6.2.1.3 | NZ_CP016211_1_3178765_3177107 or NZ_CP016211_1_8035428_8036978 | -
rxn08452_c0: fatty-acid-CoA ligase (hexadecanoate transport via vectoral Co-A coupling) | ATP [cytosol] + CoA [cytosol] + H+ [extracellular space] + Palmitate [extracellular space] => 2 H+ [cytosol] + AMP [cytosol] + PPi [cytosol] + Palmitoyl-CoA [cytosol] | several | 6.2.1.3 | NZ_CP016211_1_3178765_3177107 or NZ_CP016211_1_8035428_8036978 | -
rxn08453_c0: fatty-acid-CoA ligase (hexadecenoate transport via vectoral Co-A coupling) | ATP [cytosol] + CoA [cytosol] + H+ [extracellular space] + hexadecenoate [extracellular space] => H+ [cytosol] + AMP [cytosol] + PPi [cytosol] + Hexadecenoyl-CoA [cytosol] | several | 6.2.1.3 | NZ_CP016211_1_3178765_3177107 or NZ_CP016211_1_8035428_8036978 | -
rxn08454_c0: fatty-acid-CoA ligase (octadecanoate transport via vectoral Co-A coupling) | ATP [cytosol] + CoA [cytosol] + H+ [extracellular space] + ocdca [extracellular space] => 2 H+ [cytosol] + AMP [cytosol] + PPi [cytosol] + strcoa [cytosol] | several | 6.2.1.3 | NZ_CP016211_1_3178765_3177107 or NZ_CP016211_1_8035428_8036978 | -
rxn08455_c0: fatty-acid-CoA ligase (octadecenoate transport via vectoral Co-A coupling) | ATP [cytosol] + CoA [cytosol] + H+ [extracellular space] + octadecenoate [extracellular space] => H+ [cytosol] + AMP [cytosol] + PPi [cytosol] + Octadecenoyl-CoA [cytosol] | several | 6.2.1.3 | NZ_CP016211_1_3178765_3177107 or NZ_CP016211_1_8035428_8036978 | -
rxn08456_c0: fatty-acid-CoA ligase (hexanoate transport via vectoral Co-A coupling) | ATP [cytosol] + CoA [cytosol] + H+ [extracellular space] + Hexanoate [extracellular space] => 2 H+ [cytosol] + AMP [cytosol] + PPi [cytosol] + Hexanoyl-CoA [cytosol] | several | 6.2.1.3 | NZ_CP016211_1_3178765_3177107 or NZ_CP016211_1_8035428_8036978 | -
rxn08457_c0: fatty-acid-CoA ligase (octanoate transport via vectoral Co-A coupling) | ATP [cytosol] + CoA [cytosol] + H+ [extracellular space] + octanoate [extracellular space] => 2 H+ [cytosol] + AMP [cytosol] + PPi [cytosol] + Octanoyl-CoA [cytosol] | several | 6.2.1.3 | NZ_CP016211_1_3178765_3177107 or NZ_CP016211_1_8035428_8036978 | -
rxn09444_c0: octanoyl-CoA ligase | ATP + CoA + octanoate => H+ + AMP + PPi + Octanoyl-CoA | cytosol | 6.2.1.3 | NZ_CP016211_1_3178765_3177107 or NZ_CP016211_1_8035428_8036978 | -
rxn09447_c0: fatty-acid--CoA ligase (octadecynoate) | ATP + CoA + octadecynoate => AMP + PPi + Octadecynoyl-CoA | cytosol | 6.2.1.3 | NZ_CP016211_1_3178765_3177107 or NZ_CP016211_1_8035428_8036978 | -
rxn09449_c0: acyl-coenzyme A ligase | ATP + CoA + ocdca => H+ + AMP + PPi + strcoa | cytosol | 6.2.1.3 | NZ_CP016211_1_3178765_3177107 or NZ_CP016211_1_8035428_8036978 | -
rxn09452_c0: acyl-coenzyme A ligase | ATP + CoA + ddca => H+ + AMP + PPi + Lauroyl-CoA | cytosol | 6.2.1.3 | NZ_CP016211_1_3178765_3177107 or NZ_CP016211_1_8035428_8036978 | -
rxn09453_c0: fatty-acid--CoA ligase (decanoate), peroxisomal | ATP + CoA + Decanoate => H+ + AMP + PPi + Decanoyl-CoA | cytosol | 6.2.1.3 | NZ_CP016211_1_3178765_3177107 or NZ_CP016211_1_8035428_8036978 | -
rxn10019_c0: fatty-acid--CoA ligase (Iso-C16:1) | ATP + CoA + Fatty acid (Iso-C16:1) <=> H+ + AMP + PPi + Iso-C16:1 CoA | cytosol | 6.2.1.3 | NZ_CP016211_1_3178765_3177107 or NZ_CP016211_1_8035428_8036978 | -
rxn10020_c0: fatty-acid--CoA ligase (anteiso-C17:1) | ATP + CoA + Fatty acid (Anteiso-C17:1) <=> H+ + AMP + PPi + Anteiso-C17:1 CoA | cytosol | 6.2.1.3 | NZ_CP016211_1_3178765_3177107 or NZ_CP016211_1_8035428_8036978 | -
rxn10021_c0: fatty-acid--CoA ligase (Iso-C17:1) | ATP + CoA + Fatty acid (Iso-C17:1) <=> H+ + AMP + PPi + Iso-C17:1 CoA | cytosol | 6.2.1.3 | NZ_CP016211_1_3178765_3177107 or NZ_CP016211_1_8035428_8036978 | -
rxn10404_c0: fatty-acid--CoA ligase (Iso-C14:0) | ATP + CoA + fa1 => AMP + PPi + Iso-C14:0 CoA | cytosol | 6.2.1.3 | NZ_CP016211_1_3178765_3177107 or NZ_CP016211_1_8035428_8036978 | -
rxn10405_c0: fatty-acid--CoA ligase (anteiso-C15:0) | ATP + CoA + fa4 => AMP + PPi + Anteiso-C15:0 CoA | cytosol | 6.2.1.3 | NZ_CP016211_1_3178765_3177107 or NZ_CP016211_1_8035428_8036978 | -
rxn10406_c0: fatty-acid--CoA ligase (Iso-C15:0) | ATP + CoA + fa3 => AMP + PPi + Iso-C15:0 CoA | cytosol | 6.2.1.3 | NZ_CP016211_1_3178765_3177107 or NZ_CP016211_1_8035428_8036978 | -
rxn10407_c0: fatty-acid--CoA ligase (Iso-C16:0) | ATP + CoA + fa6 => AMP + PPi + Iso-C16:0 CoA | cytosol | 6.2.1.3 | NZ_CP016211_1_3178765_3177107 or NZ_CP016211_1_8035428_8036978 | -
rxn10409_c0: fatty-acid--CoA ligase (Iso-C17:0) | ATP + CoA + fa11 => AMP + PPi + Iso-C17:0 CoA | cytosol | 6.2.1.3 | NZ_CP016211_1_3178765_3177107 or NZ_CP016211_1_8035428_8036978 | -
rxn12282_c0: acyl coa transferase (c18:1(c9)) | ATP + CoA + Oleate => H+ + AMP + PPi + cis-octadec-9-enoyl-coa | cytosol | 6.2.1.3 | NZ_CP016211_1_3178765_3177107 or NZ_CP016211_1_8035428_8036978 | -

Genes: NZ_CP016211_1_3178765_3177107, NZ_CP016211_1_8035428_8036978